A KEGG organism pathway
Organism: Micromonospora maris (Prokaryotes > Bacteria > Actinomycetota > Micromonospora)
Projected from a reference pathway through KEGG orthologs, so not all of it need apply to this organism.

Reaction sequence 1
(1) Pyruvate => (S)-2-Acetolactate. (S)-2-Acetolactate + CO2 <=> 2 Pyruvate (R00226, EC 2.2.1.6). Catalysed by acetolactate synthase I/II/III large subunit: VAB18032_22255, VAB18032_20640, VAB18032_11195, VAB18032_17840; acetolactate synthase I/III small subunit: ilvH (VAB18032_11200).
(2) (S)-2-Acetolactate <=> 3-Hydroxy-3-methyl-2-oxobutanoic acid (R05071, EC 1.1.1.86). Catalysed by ketol-acid reductoisomerase: VAB18032_11205.
(3) 3-Hydroxy-3-methyl-2-oxobutanoic acid <=> (R)-2,3-Dihydroxy-3-methylbutanoate. (R)-2,3-Dihydroxy-3-methylbutanoate + NADP+ <=> 3-Hydroxy-3-methyl-2-oxobutanoic acid + NADPH + H+ (R04440, EC 1.1.1.86). Catalysed by ketol-acid reductoisomerase: VAB18032_11205.
- Alternative to steps 2-3: (S)-2-Acetolactate => (R)-2,3-Dihydroxy-3-methylbutanoate. (R)-2,3-Dihydroxy-3-methylbutanoate + NADP+ <=> (S)-2-Acetolactate + NADPH + H+ (R04439, EC 1.1.1.86). Catalysed by ketol-acid reductoisomerase: VAB18032_11205.
(4) (R)-2,3-Dihydroxy-3-methylbutanoate => 3-Methyl-2-oxobutanoic acid. (R)-2,3-Dihydroxy-3-methylbutanoate <=> 3-Methyl-2-oxobutanoic acid + H2O (R04441, EC 4.2.1.9). Catalysed by dihydroxy-acid dehydratase: VAB18032_11185.
(5) 3-Methyl-2-oxobutanoic acid => L-Valine. L-Valine + 2-Oxoglutarate <=> 3-Methyl-2-oxobutanoic acid + L-Glutamate (R01214, EC 2.6.1.42). Catalysed by branched-chain amino acid aminotransferase: VAB18032_11230.
(6) New starting compound: 2-Oxobutanoate => (S)-2-Aceto-2-hydroxybutanoate. Pyruvate + 2-Oxobutanoate <=> (S)-2-Aceto-2-hydroxybutanoate + CO2 (R08648, EC 2.2.1.6). Catalysed by acetolactate synthase I/II/III large subunit: VAB18032_22255, VAB18032_20640, VAB18032_11195, VAB18032_17840; acetolactate synthase I/III small subunit: ilvH.
(7) (S)-2-Aceto-2-hydroxybutanoate <=> (R)-3-Hydroxy-3-methyl-2-oxopentanoate (R05069, EC 1.1.1.86). Catalysed by ketol-acid reductoisomerase: VAB18032_11205.
(8) (R)-3-Hydroxy-3-methyl-2-oxopentanoate <=> (R)-2,3-Dihydroxy-3-methylpentanoate. (R)-2,3-Dihydroxy-3-methylpentanoate + NADP+ <=> (R)-3-Hydroxy-3-methyl-2-oxopentanoate + NADPH + H+ (R05068, EC 1.1.1.86). Catalysed by ketol-acid reductoisomerase: VAB18032_11205.
(9) (R)-2,3-Dihydroxy-3-methylpentanoate => (S)-3-Methyl-2-oxopentanoic acid. (R)-2,3-Dihydroxy-3-methylpentanoate <=> (S)-3-Methyl-2-oxopentanoic acid + H2O (R05070, EC 4.2.1.9). Catalysed by dihydroxy-acid dehydratase: VAB18032_11185.
(10) (S)-3-Methyl-2-oxopentanoic acid => L-Isoleucine. L-Isoleucine + 2-Oxoglutarate <=> (S)-3-Methyl-2-oxopentanoic acid + L-Glutamate (R02199, EC 2.6.1.42). Catalysed by branched-chain amino acid aminotransferase: VAB18032_11230.

Reaction sequence 2
(1) 3-Methyl-2-oxobutanoic acid + Acetyl-CoA => alpha-Isopropylmalate. alpha-Isopropylmalate + CoA <=> Acetyl-CoA + 3-Methyl-2-oxobutanoic acid + H2O (R01213, EC 2.3.3.13). Catalysed by 2-isopropylmalate synthase: VAB18032_11245, VAB18032_03185.
(2) alpha-Isopropylmalate <=> (2R,3S)-3-Isopropylmalate. alpha-Isopropylmalate <=> 2-Isopropylmaleate + H2O (R03968, EC 4.2.1.33). Catalysed by 3-isopropylmalate/(R)-2-methylmalate dehydratase large subunit: VAB18032_11315; 3-isopropylmalate/(R)-2-methylmalate dehydratase small subunit: leuD (VAB18032_11320). Then: (2R,3S)-3-Isopropylmalate <=> 2-Isopropylmaleate + H2O (R04001, EC 4.2.1.33). Catalysed by 3-isopropylmalate/(R)-2-methylmalate dehydratase large subunit: VAB18032_11315; 3-isopropylmalate/(R)-2-methylmalate dehydratase small subunit: leuD.
(3) (2R,3S)-3-Isopropylmalate => 4-Methyl-2-oxopentanoate. (2R,3S)-3-Isopropylmalate + NAD+ <=> (2S)-2-Isopropyl-3-oxosuccinate + NADH + H+ (R04426, EC 1.1.1.85). Catalysed by 3-isopropylmalate dehydrogenase: VAB18032_11225. Then: 4-Methyl-2-oxopentanoate + CO2 <=> (2S)-2-Isopropyl-3-oxosuccinate (R01652). Non-enzymatic.

Reaction sequence 3 (genes listed for only part of it)
(1) Pyruvate => (R)-2-Methylmalate. Reaction R07399. No gene is listed for this step.
(2) (R)-2-Methylmalate => 2-Methylmaleate. (R)-2-Methylmalate <=> 2-Methylmaleate + H2O (R03896, EC 4.2.1.35). Catalysed by 3-isopropylmalate/(R)-2-methylmalate dehydratase large subunit: VAB18032_11315; 3-isopropylmalate/(R)-2-methylmalate dehydratase small subunit: leuD.
(3) 2-Methylmaleate => D-erythro-3-Methylmalate. 2-Methylmaleate + H2O <=> D-erythro-3-Methylmalate (R03898, EC 4.2.1.35). Catalysed by 3-isopropylmalate/(R)-2-methylmalate dehydratase large subunit: VAB18032_11315; 3-isopropylmalate/(R)-2-methylmalate dehydratase small subunit: leuD.
(4) D-erythro-3-Methylmalate => 2-Oxobutanoate. 2-Oxobutanoate + CO2 + NADH + H+ <=> D-erythro-3-Methylmalate + NAD+ (R00994, EC 1.1.1.85). Catalysed by 3-isopropylmalate dehydrogenase: VAB18032_11225.

Further reactions
- L-Threonine => 2-Oxobutanoate. L-Threonine <=> 2-Oxobutanoate + Ammonia (R00996, EC 4.3.1.19). Catalysed by threonine dehydratase: VAB18032_09350.
- L-Leucine <=> 4-Methyl-2-oxopentanoate. L-Leucine + 2-Oxoglutarate <=> 4-Methyl-2-oxopentanoate + L-Glutamate (R01090, EC 2.6.1.42). Catalysed by branched-chain amino acid aminotransferase: VAB18032_11230.

This pathway is Valine, leucine and isoleucine biosynthesis - Micromonospora maris.
KEGG pathway vma00290
Class: Metabolism > Amino acid metabolism

Modules complete in this genome
- Valine/isoleucine biosynthesis, pyruvate => valine / 2-oxobutanoate => isoleucine (M00019)
- Isoleucine biosynthesis, threonine => 2-oxobutanoate => isoleucine (M00570)
- Leucine biosynthesis, 2-oxoisovalerate => 2-oxoisocaproate (M00432)
